Cellulose degradation in Cordyceps javanica

Class: Glycan metabolism. Proteins placed by automatic annotation (unreviewed entries).

Other members. Genes: IF1G_10407 (A0A545UN41), IF1G_05274 (A0A545V4P7), IF1G_03815 (A0A545V8M6), IF1G_11080 (A0A545VIK1), IF1G_06474 (A0A545VX87), IF1G_00034 (A0A545WBE6), IF1G_00920 (A0A545WDY0)
